Aminoacyl-tRNA biosynthesis - Streptococcus agalactiae NEM316 (serotype III)
KEGG pathway san00970
Organism: Streptococcus agalactiae NEM316 (serotype III) (Prokaryotes > Bacteria > Bacilli > Streptococcus)
Derived from the reference map by orthology, which does not show that the pathway is active here.
Class: Genetic Information Processing > Translation

[Reactions]
- L-Tyrosine => L-Tyrosyl-tRNA(Tyr). ATP + L-Tyrosine + tRNA(Tyr) <=> AMP + Diphosphate + L-Tyrosyl-tRNA(Tyr) (R02918, EC 6.1.1.1). Catalysed by tyrosyl-tRNA synthetase: tyrS.
- L-Alanine => L-Alanyl-tRNA. ATP + L-Alanine + tRNA(Ala) <=> AMP + Diphosphate + L-Alanyl-tRNA (R03038, EC 6.1.1.7). Catalysed by alanyl-tRNA synthetase: alaS.
- L-Arginine => L-Arginyl-tRNA(Arg). ATP + L-Arginine + tRNA(Arg) <=> AMP + Diphosphate + L-Arginyl-tRNA(Arg) (R03646, EC 6.1.1.19). Catalysed by arginyl-tRNA synthetase: argS.
- L-Asparagine => L-Asparaginyl-tRNA(Asn). ATP + L-Asparagine + tRNA(Asn) <=> AMP + Diphosphate + L-Asparaginyl-tRNA(Asn) (R03648, EC 6.1.1.22). Catalysed by asparaginyl-tRNA synthetase: gbs0572.
- L-Asparaginyl-tRNA(Asn) => L-Aspartyl-tRNA(Asn). L-Asparaginyl-tRNA(Asn) + L-Glutamate + Orthophosphate + ADP <=> L-Aspartyl-tRNA(Asn) + L-Glutamine + ATP + H2O (R04212, EC 6.3.5.6). Catalysed by aspartyl-tRNA(Asn)/glutamyl-tRNA(Gln) amidotransferase subunit A: gbs1712; aspartyl-tRNA(Asn)/glutamyl-tRNA(Gln) amidotransferase subunit B: gbs1711; aspartyl-tRNA(Asn)/glutamyl-tRNA(Gln) amidotransferase subunit C: gbs1713.
- L-Cysteine => L-Cysteinyl-tRNA(Cys). ATP + L-Cysteine + tRNA(Cys) <=> AMP + Diphosphate + L-Cysteinyl-tRNA(Cys) (R03650, EC 6.1.1.16). Catalysed by cysteinyl-tRNA synthetase: cysS.
- L-Glutamate => L-Glutamyl-tRNA(Gln). ATP + L-Glutamate + tRNA(Gln) <=> AMP + Diphosphate + L-Glutamyl-tRNA(Gln) (R03651, EC 6.1.1.24). Catalysed by nondiscriminating glutamyl-tRNA synthetase: gbs0112.
- Glutaminyl-tRNA => L-Glutamyl-tRNA(Gln). Glutaminyl-tRNA + L-Glutamate + Orthophosphate + ADP <=> L-Glutamyl-tRNA(Gln) + L-Glutamine + ATP + H2O (R03905, EC 6.3.5.7). Catalysed by aspartyl-tRNA(Asn)/glutamyl-tRNA(Gln) amidotransferase subunit A: gbs1712; aspartyl-tRNA(Asn)/glutamyl-tRNA(Gln) amidotransferase subunit B: gbs1711; aspartyl-tRNA(Asn)/glutamyl-tRNA(Gln) amidotransferase subunit C: gbs1713.
- Glycine => Glycyl-tRNA(Gly). ATP + Glycine + tRNA(Gly) <=> AMP + Diphosphate + Glycyl-tRNA(Gly) (R03654, EC 6.1.1.14). Catalysed by glycyl-tRNA synthetase alpha chain: glyQ; glycyl-tRNA synthetase beta chain: glyS.
- L-Histidine => L-Histidyl-tRNA(His). ATP + L-Histidine + tRNA(His) <=> AMP + Diphosphate + L-Histidyl-tRNA(His) (R03655, EC 6.1.1.21). Catalysed by histidyl-tRNA synthetase: hisS.
- L-Isoleucine => L-Isoleucyl-tRNA(Ile). ATP + L-Isoleucine + tRNA(Ile) <=> AMP + Diphosphate + L-Isoleucyl-tRNA(Ile) (R03656, EC 6.1.1.5). Catalysed by isoleucyl-tRNA synthetase: gbs0532.
- L-Leucine => L-Leucyl-tRNA. ATP + L-Leucine + tRNA(Leu) <=> AMP + Diphosphate + L-Leucyl-tRNA (R03657, EC 6.1.1.4). Catalysed by leucyl-tRNA synthetase: leuS.
- L-Lysine => L-Lysyl-tRNA. ATP + L-Lysine + tRNA(Lys) <=> AMP + Diphosphate + L-Lysyl-tRNA (R03658, EC 6.1.1.6). Catalysed by lysyl-tRNA synthetase, class II: lysS.
- L-Methionine => L-Methionyl-tRNA. ATP + L-Methionine + tRNA(Met) <=> AMP + Diphosphate + L-Methionyl-tRNA (R03659, EC 6.1.1.10). Catalysed by methionyl-tRNA synthetase: metS.
- L-Methionyl-tRNA + 10-Formyltetrahydrofolate <=> Tetrahydrofolate + N-Formylmethionyl-tRNA (R03940, EC 2.1.2.9). Catalysed by methionyl-tRNA formyltransferase: fmt.
- L-Phenylalanine => L-Phenylalanyl-tRNA(Phe). ATP + L-Phenylalanine + tRNA(Phe) <=> AMP + Diphosphate + L-Phenylalanyl-tRNA(Phe) (R03660, EC 6.1.1.20). Catalysed by phenylalanyl-tRNA synthetase alpha chain: pheS; phenylalanyl-tRNA synthetase beta chain: pheT.
- L-Proline => L-Prolyl-tRNA(Pro). ATP + L-Proline + tRNA(Pro) <=> AMP + Diphosphate + L-Prolyl-tRNA(Pro) (R03661, EC 6.1.1.15). Catalysed by prolyl-tRNA synthetase: proS.
- L-Serine => L-Seryl-tRNA(Ser). ATP + L-Serine + tRNA(Ser) <=> AMP + Diphosphate + L-Seryl-tRNA(Ser) (R03662, EC 6.1.1.11). Catalysed by seryl-tRNA synthetase: serS.
- L-Threonine => L-Threonyl-tRNA(Thr). ATP + L-Threonine + tRNA(Thr) <=> AMP + Diphosphate + L-Threonyl-tRNA(Thr) (R03663, EC 6.1.1.3). Catalysed by threonyl-tRNA synthetase: thrS.
- L-Tryptophan => L-Tryptophanyl-tRNA(Trp). ATP + L-Tryptophan + tRNA(Trp) <=> AMP + Diphosphate + L-Tryptophanyl-tRNA(Trp) (R03664, EC 6.1.1.2). Catalysed by tryptophanyl-tRNA synthetase: trpS.
- L-Valine => L-Valyl-tRNA(Val). ATP + L-Valine + tRNA(Val) <=> AMP + Diphosphate + L-Valyl-tRNA(Val) (R03665, EC 6.1.1.9). Catalysed by valyl-tRNA synthetase: gbs0492.
- L-Aspartate => L-Aspartyl-tRNA(Asp). tRNA(Asp) + L-Aspartate + ATP <=> L-Aspartyl-tRNA(Asp) + Diphosphate + AMP (R05577, EC 6.1.1.12). Catalysed by aspartyl-tRNA synthetase: aspS.
- L-Glutamate => L-Glutamyl-tRNA(Glu). tRNA(Glu) + L-Glutamate + ATP <=> L-Glutamyl-tRNA(Glu) + Diphosphate + AMP (R05578, EC 6.1.1.24). Catalysed by nondiscriminating glutamyl-tRNA synthetase: gbs0112.
- L-Serine => L-Seryl-tRNA(Sec). ATP + L-Serine + tRNA(Sec) <=> AMP + Diphosphate + L-Seryl-tRNA(Sec) (R08218, EC 6.1.1.11). Catalysed by seryl-tRNA synthetase: serS.

[Other genes on the map]
- tRNA-Ala-1: tRNA-Ala [K14218]
- tRNA-Ala-2: tRNA-Ala [K14218]
- tRNA-Ala-3: tRNA-Ala [K14218]
- tRNA-Ala-4: tRNA-Ala [K14218]
- tRNA-Ala-5: tRNA-Ala [K14218]
- tRNA-Ala-6: tRNA-Ala [K14218]
- tRNA-Ala-7: tRNA-Ala [K14218]
- tRNA-Arg-1: tRNA-Arg [K14219]
- tRNA-Arg-2: tRNA-Arg [K14219]
- tRNA-Arg-3: tRNA-Arg [K14219]
- tRNA-Arg-4: tRNA-Arg [K14219]
- tRNA-Arg-5: tRNA-Arg [K14219]
- tRNA-Asn-1: tRNA-Asn [K14220]
- tRNA-Asn-2: tRNA-Asn [K14220]
- tRNA-Asn-3: tRNA-Asn [K14220]
- tRNA-Asp-1: tRNA-Asp [K14221]
- tRNA-Asp-2: tRNA-Asp [K14221]
- tRNA-Asp-3: tRNA-Asp [K14221]
- tRNA-Cys: tRNA-Cys [K14222]
- tRNA-Gln-1: tRNA-Gln [K14223]
- tRNA-Gln-2: tRNA-Gln [K14223]
- tRNA-Gln-3: tRNA-Gln [K14223]
- tRNA-Gln-4: tRNA-Gln [K14223]
- tRNA-Glu-1: tRNA-Glu [K14224]
- tRNA-Glu-2: tRNA-Glu [K14224]
- tRNA-Glu-3: tRNA-Glu [K14224]
- tRNA-Glu-4: tRNA-Glu [K14224]
- tRNA-Glu-5: tRNA-Glu [K14224]
- tRNA-Gly-1: tRNA-Gly [K14225]
- tRNA-Gly-2: tRNA-Gly [K14225]
- tRNA-Gly-3: tRNA-Gly [K14225]
- tRNA-Gly-4: tRNA-Gly [K14225]
- tRNA-Gly-5: tRNA-Gly [K14225]
- tRNA-His-1: tRNA-His [K14226]
- tRNA-His-2: tRNA-His [K14226]
- tRNA-Ile-1: tRNA-Ile [K14227]
- tRNA-Ile-2: tRNA-Ile [K14227]
- tRNA-Ile-3: tRNA-Ile [K14227]
- tRNA-Ile-4: tRNA-Ile [K14227]
- tRNA-Leu-1: tRNA-Leu [K14228]
- tRNA-Leu-2: tRNA-Leu [K14228]
- tRNA-Leu-3: tRNA-Leu [K14228]
- tRNA-Leu-4: tRNA-Leu [K14228]
- tRNA-Leu-5: tRNA-Leu [K14228]
- tRNA-Leu-6: tRNA-Leu [K14228]
- tRNA-Leu-7: tRNA-Leu [K14228]
- tRNA-Leu-8: tRNA-Leu [K14228]
- tRNA-Lys-1: tRNA-Lys [K14229]
- tRNA-Lys-2: tRNA-Lys [K14229]
- tRNA-Lys-3: tRNA-Lys [K14229]
- tRNA-Lys-4: tRNA-Lys [K14229]
- tRNA-Met-1: tRNA-Met [K14230]
- tRNA-Met-2: tRNA-Met [K14230]
- tRNA-Met-3: tRNA-Met [K14230]
- tRNA-Met-4: tRNA-Met [K14230]
- tRNA-Met-5: tRNA-Met [K14230]
- tRNA-Phe-1: tRNA-Phe [K14231]
- tRNA-Phe-2: tRNA-Phe [K14231]
- tRNA-Phe-3: tRNA-Phe [K14231]
- tRNA-Pro-1: tRNA-Pro [K14232]
- tRNA-Pro-2: tRNA-Pro [K14232]
- tRNA-Ser-1: tRNA-Ser [K14233]
- tRNA-Ser-2: tRNA-Ser [K14233]
- tRNA-Ser-3: tRNA-Ser [K14233]
- tRNA-Ser-4: tRNA-Ser [K14233]
- tRNA-Ser-5: tRNA-Ser [K14233]
- tRNA-Thr-1: tRNA-Thr [K14234]
- tRNA-Thr-2: tRNA-Thr [K14234]
- tRNA-Thr-3: tRNA-Thr [K14234]
- tRNA-Thr-4: tRNA-Thr [K14234]
- tRNA-Trp-1: tRNA-Trp [K14235]
- tRNA-Trp-2: tRNA-Trp [K14235]
- tRNA-Tyr-1: tRNA-Tyr [K14236]
- tRNA-Tyr-2: tRNA-Tyr [K14236]
- tRNA-Tyr-3: tRNA-Tyr [K14236]
- tRNA-Val-1: tRNA-Val [K14237]
- tRNA-Val-2: tRNA-Val [K14237]
- tRNA-Val-3: tRNA-Val [K14237]
- tRNA-Val-4: tRNA-Val [K14237]
- tRNA-Val-5: tRNA-Val [K14237]
